Pathway: Galactose metabolism - Kytococcus sedentarius
KEGG pathway kse00052
Organism: Kytococcus sedentarius (Prokaryotes > Bacteria > Actinomycetota > Kytococcus)
Genes are placed on KEGG's reference pathway by orthology. The organism may not use every step.
Class: Metabolism > Carbohydrate metabolism

## Reactions
  UDP-alpha-D-galactose <=> UDP-glucose. UDP-glucose <=> UDP-alpha-D-galactose (R00291, EC 5.1.3.2). Catalysed by UDP-glucose 4-epimerase: Ksed_18870.
  D-Tagatose 6-phosphate <=> D-Tagatose 1,6-bisphosphate. D-Tagatose 6-phosphate + ATP <=> D-Tagatose 1,6-bisphosphate + ADP (R03236, EC 2.7.1.11). Catalysed by ATP-dependent phosphofructokinase / diphosphate-dependent phosphofructokinase: Ksed_08980.
  alpha-D-Glucose <=> alpha-D-Glucose 6-phosphate. ATP + alpha-D-Glucose <=> ADP + alpha-D-Glucose 6-phosphate (R01786, EC 2.7.1.2). Catalysed by glucokinase: Ksed_16120.
  Sucrose => D-Glucose + D-Fructose. Sucrose + H2O <=> D-Fructose + D-Glucose (R00801, EC 3.2.1.20). Catalysed by alpha-glucosidase: Ksed_08990.
  D-Glucose 1-phosphate <=> UDP-glucose. UTP + D-Glucose 1-phosphate <=> Diphosphate + UDP-glucose (R00289, EC 2.7.7.9). Catalysed by UTP--glucose-1-phosphate uridylyltransferase: Ksed_23880.

## Compounds on the reference map, across all species
UDP-glucose; D-Glucose; UDP-alpha-D-galactose; D-Fructose 6-phosphate; Sucrose; D-Fructose; D-Glucose 1-phosphate; Glycerone phosphate; Glycerol; D-Glyceraldehyde 3-phosphate; D-Galactose; myo-Inositol; D-Mannose; Lactose; alpha-D-Glucose; alpha-D-Galactose 1-phosphate; Raffinose; D-Glyceraldehyde; alpha-D-Glucose 6-phosphate; D-Sorbitol; D-Tagatose; D-Galactonate; alpha-D-Galactose; D-Tagatose 6-phosphate; D-Galactose 6-phosphate; N-Acetyl-D-galactosamine; 2-Dehydro-3-deoxy-D-galactonate; alpha-D-Galactosyl-(1->3)-1D-myo-inositol; 2-Dehydro-3-deoxy-6-phospho-D-galactonate; Stachyose; Galactitol; D-Galactosamine; D-Galactono-1,5-lactone; D-Galactono-1,4-lactone; UDP-alpha-D-galactofuranose; D-Tagatose 1,6-bisphosphate; Lactose 6'-phosphate; Melibiitol; Epimelibiose; 3-beta-D-Galactosyl-sn-glycerol; Melibiose; D-Gal alpha 1->6D-Gal alpha 1->6D-Glucose; Galactan; Galactitol 1-phosphate; N-Acetyl-D-galactosamine 6-phosphate; D-Galactosamine 6-phosphate

## Related pathways
  Glycolysis / Gluconeogenesis; Pentose phosphate pathway; Pentose and glucuronate interconversions; Fructose and mannose metabolism; Amino sugar and nucleotide sugar metabolism
